Redox homeostasis > controlled reactive oxygen generation
Lolium perenne, MapMan bin assignment (PLAZA 5.0)

Identifier: 10.1
Parent bin: Redox homeostasis
Child terms with annotated genes: Redox homeostasis > controlled reactive oxygen generation > NADPH-oxidase (Rboh) (10); Redox homeostasis > controlled reactive oxygen generation > xanthine dehydrogenase (1)

Redox homeostasis > controlled reactive oxygen generation > NADPH-oxidase (Rboh) (10):
V3.Lp_chr4_0G15896, V3.Lp_chr1_0G17906, V3.Lp_chr3_0G18268, V3.Lp_chr5_0G13480, V3.Lp_chr1_0G15006, V3.Lp_chr1_0G14870, V3.Lp_chr3_0G11640, V3.Lp_chr5_0G4762, V3.Lp_chr3_0G19184, V3.Lp_chr7_0.1G5246

Redox homeostasis > controlled reactive oxygen generation > xanthine dehydrogenase (1):
- V3.Lp_chr4_0G17122
